Path2Models BMID000000140961: Fatty acid elongation
Organism: Burkholderia multivorans (strain ATCC 17616 / 249)
25 reactions and 21 genes.
The model assigns no subsystems; reactions are grouped by the KEGG pathway of their KEGG reaction, so a group may be only a fragment of its pathway. Arrows are two-way because the pipeline did not curate directions.

1. butanoyl-CoA:acetyl-CoA C-butanoyltransferase, EC 2.3.1.155, 2.3.1.16, 2.3.1.9
   CoA + 3-oxohexanoyl-CoA ⇌ acetyl-CoA(4-) + butanoyl-CoA  (intracellular)
   Genes: Bmul_0543 or Bmul_1370 or Bmul_1484 or Bmul_2462 or Bmul_2852 or Bmul_5347 or Bmul_5365 or Bmul_0580

2. Hexanoyl-CoA:acetyl-CoA C-acyltransferase, EC 2.3.1.155, 2.3.1.16, 2.3.1.9
   CoA + 3-oxooctanoyl-CoA ⇌ acetyl-CoA(4-) + hexanoyl-CoA  (intracellular)
   Genes: Bmul_0580

3. Octanoyl-CoA:acetyl-CoA C-acyltransferase, EC 2.3.1.155, 2.3.1.16, 2.3.1.9
   CoA + 3-oxodecanoyl-CoA ⇌ acetyl-CoA(4-) + octanoyl-CoA(4-)  (intracellular)
   Genes: Bmul_0580

4. Decanoyl-CoA:acetyl-CoA C-acyltransferase, EC 2.3.1.155, 2.3.1.16, 2.3.1.9
   CoA + 3-oxolauroyl-CoA ⇌ acetyl-CoA(4-) + decanoyl-CoA  (intracellular)
   Genes: Bmul_0580

5. Lauroyl-CoA:acetyl-CoA C-acyltransferase, EC 2.3.1.155, 2.3.1.16, 2.3.1.9
   CoA + 3-oxotetradecanoyl-CoA ⇌ acetyl-CoA(4-) + lauroyl-CoA(4-)  (intracellular)
   Genes: Bmul_0580

6. myristoyl-CoA:acetylCoA C-myristoyltransferase, EC 2.3.1.155, 2.3.1.16, 2.3.1.9
   CoA + 3-oxopalmitoyl-CoA(4-) ⇌ acetyl-CoA(4-) + myristoyl-CoA(4-)  (intracellular)
   Genes: Bmul_0580

7. trans-Tetradec-2-enoyl-CoA reductase, EC 1.3.1.38, 1.3.1.8
   H(+) + NADPH + trans-tetradec-2-enoyl-CoA ⇌ myristoyl-CoA(4-) + NADP(+)  (intracellular)
   Genes: Bmul_1573 or Bmul_4392 or Bmul_5271

8. hexadecanoyl-CoA:NADP+ trans-2-oxidoreductase, EC 1.3.1.38, 1.3.1.8
   H(+) + (E)-hexadec-2-enoyl-CoA + NADPH ⇌ NADP(+) + palmitoyl-CoA  (intracellular)
   Genes: Bmul_1573 or Bmul_4392 or Bmul_5271

9. trans-Dodec-2-enoyl-CoA reductase, EC 1.3.1.38, 1.3.1.8
   H(+) + NADPH + trans-dodec-2-enoyl-CoA(4-) ⇌ lauroyl-CoA(4-) + NADP(+)  (intracellular)
   Genes: Bmul_1573 or Bmul_4392 or Bmul_5271

10. trans-Dec-2-enoyl-CoA reductase, EC 1.3.1.38, 1.3.1.8
   H(+) + trans-dec-2-enoyl-CoA + NADPH ⇌ decanoyl-CoA + NADP(+)  (intracellular)
   Genes: Bmul_1573 or Bmul_4392 or Bmul_5271

11. trans-Oct-2-enoyl-CoA reductase, EC 1.3.1.38, 1.3.1.8
   H(+) + NADPH + trans-oct-2-enoyl-CoA ⇌ octanoyl-CoA(4-) + NADP(+)  (intracellular)
   Genes: Bmul_1573 or Bmul_4392 or Bmul_5271

12. trans-Hex-2-enoyl-CoA reductase, EC 1.3.1.38, 1.3.1.8
   H(+) + NADPH + trans-hex-2-enoyl-CoA ⇌ NADP(+) + hexanoyl-CoA  (intracellular)
   Genes: Bmul_1573 or Bmul_4392 or Bmul_5271

13. Palmitoyl-CoA hydrolase, EC 3.1.2.2, 3.1.2.22
   H2O + palmitoyl-CoA ⇌ H(+) + palmitate + CoA  (intracellular)
   Genes: Bmul_0584 or Bmul_1355 or Bmul_1720 or Bmul_2848 or Bmul_5361

14. (S)-hydroxyhexanoyl-CoA:NAD+ oxidoreductase, EC 1.1.1.211, 1.1.1.35
   H(+) + NADH(2-) + 3-oxohexanoyl-CoA ⇌ (S)-3-hydroxyhexanoyl-CoA + NAD(+)  (intracellular)
   Genes: Bmul_0424 or Bmul_0579 or Bmul_1368

15. (S)-Hydroxyhexanoyl-CoA hydro-lyase, EC 4.2.1.-, 4.2.1.17, 4.2.1.74
   H2O + trans-hex-2-enoyl-CoA ⇌ (S)-3-hydroxyhexanoyl-CoA  (intracellular)
   Genes: Bmul_0393 or Bmul_2850

16. (S)-hydroxyoctanoyl-CoA:NAD+ oxidoreductase, EC 1.1.1.211, 1.1.1.35
   H(+) + NADH(2-) + 3-oxooctanoyl-CoA ⇌ (S)-3-hydroxyoctanoyl-CoA + NAD(+)  (intracellular)
   Genes: Bmul_0424 or Bmul_0579 or Bmul_1368

17. (S)-Hydroxyoctanoyl-CoA hydro-lyase, EC 4.2.1.17, 4.2.1.74
   H2O + trans-oct-2-enoyl-CoA ⇌ (S)-3-hydroxyoctanoyl-CoA  (intracellular)
   Genes: Bmul_0393 or Bmul_2850

18. (S)-hydroxydecanoyl-CoA:NAD+ oxidoreductase, EC 1.1.1.211, 1.1.1.35
   H(+) + NADH(2-) + 3-oxodecanoyl-CoA ⇌ (S)-3-hydroxydecanoyl-CoA + NAD(+)  (intracellular)
   Genes: Bmul_0424 or Bmul_0579 or Bmul_1368

19. (S)-Hydroxydecanoyl-CoA hydro-lyase, EC 4.2.1.17, 4.2.1.74
   H2O + trans-dec-2-enoyl-CoA ⇌ (S)-3-hydroxydecanoyl-CoA  (intracellular)
   Genes: Bmul_0393 or Bmul_2850

20. (S)-3-hydroxydodecanoyl-CoA:NAD+ oxidoreductase, EC 1.1.1.211, 1.1.1.35
   H(+) + NADH(2-) + 3-oxolauroyl-CoA ⇌ (S)-3-hydroxylauroyl-CoA + NAD(+)  (intracellular)
   Genes: Bmul_0424 or Bmul_0579 or Bmul_1368

21. (S)-3-Hydroxydodecanoyl-CoA hydro-lyase, EC 4.2.1.17, 4.2.1.74
   H2O + trans-dodec-2-enoyl-CoA(4-) ⇌ (S)-3-hydroxylauroyl-CoA  (intracellular)
   Genes: Bmul_0393 or Bmul_2850

22. (S)-3-Hydroxytetradecanoyl-CoA:NAD+ oxidoreductase, EC 1.1.1.211, 1.1.1.35
   H(+) + NADH(2-) + 3-oxotetradecanoyl-CoA ⇌ (S)-3-hydroxytetradecanoyl-CoA + NAD(+)  (intracellular)
   Genes: Bmul_0424 or Bmul_0579 or Bmul_1368

23. (S)-3-Hydroxytetradecanoyl-CoA hydro-lyase, EC 4.2.1.17, 4.2.1.74
   H2O + trans-tetradec-2-enoyl-CoA ⇌ (S)-3-hydroxytetradecanoyl-CoA  (intracellular)
   Genes: Bmul_0393 or Bmul_2850

24. (S)-3-Hydroxyhexadecanoyl-CoA:NAD+ oxidoreductase, EC 1.1.1.211, 1.1.1.35
   H(+) + NADH(2-) + 3-oxopalmitoyl-CoA(4-) ⇌ NAD(+) + (S)-3-hydroxypalmitoyl-CoA  (intracellular)
   Genes: Bmul_0424 or Bmul_0579 or Bmul_1368

25. (S)-3-Hydroxyhexadecanoyl-CoA hydro-lyase, EC 4.2.1.17, 4.2.1.74
   H2O + (E)-hexadec-2-enoyl-CoA ⇌ (S)-3-hydroxypalmitoyl-CoA  (intracellular)
   Genes: Bmul_0393 or Bmul_2850